Pathway: Biosynthesis of various plant secondary metabolites - Exiguobacterium antarcticum
KEGG pathway ean00999
Organism: Exiguobacterium antarcticum (Prokaryotes > Bacteria > Bacilli > Exiguobacterium)
Projected from a reference pathway through KEGG orthologs, so not all of it need apply to this organism.
Class: Metabolism > Biosynthesis of other secondary metabolites

## Reactions
  L-Methionine => S-Adenosyl-L-methionine. Orthophosphate + Diphosphate + S-Adenosyl-L-methionine <=> ATP + L-Methionine + H2O (R00177, EC 2.5.1.6). Catalysed by S-adenosylmethionine synthetase: metK (Eab7_2131).
  cis-beta-D-Glucosyl-2-hydroxycinnamate => cis-2-Hydroxycinnamate. cis-beta-D-Glucosyl-2-hydroxycinnamate + H2O <=> cis-2-Hydroxycinnamate + D-Glucose (R04998, EC 3.2.1.21). Catalysed by beta-glucosidase: Eab7_2821; beta-glucosidase: bglA (Eab7_0297).
  3-Dehydroshikimate => 3,5-Dehydroshikimate. 3-Dehydroshikimate + NADP+ <=> 3,5-Dehydroshikimate + NADPH + H+ (R12885, EC 1.1.1.25). Catalysed by shikimate dehydrogenase: aroE (Eab7_0737).
